MapMan bin: Protein biosynthesis > translation initiation > Pre-Initiation Complex (PIC) module > eIF1 PIC assembly factor activity > assembly factor (eIF1)
Species: Cucumis sativus L.
Database: MapMan bin assignment (PLAZA 5.0)
Identifier: 17.4.1.1.1
Parent bin: Protein biosynthesis > translation initiation > Pre-Initiation Complex (PIC) module > eIF1 PIC assembly factor activity

Genes assigned to this bin (3):
- CsaV3_7G021830
- CsaV3_7G003720
- CsaV3_3G005110
